One subsystem of Photobacterium_phosphoreum_MAG_03_testmultiplegenomes (TheMEMOLab/SalmonMicrobialGenomeAtlas_SMGA), a genome-scale metabolic model of Photobacterium phosphoreum: 153 reactions and 38 genes (part 2 of 2).

83. isopentadecanoyl-CDPdiacylglycerolsn-glycerol-3-phosphate 3-phosphatidyltransferase
   CDP-1,2-diisopentadecanoylglycerol (13-methyl-tetradecanoyl, iso-C15) + Glycerol 3-phosphate -> CMP + H+ + Phosphatidylglycerophosphate (13-methyltetradecanoyl, iso-C15)  (cytosol)
   Genes: Photobacterium_phosphoreum_MAG_03__testmultiplegenomes.RAST.CDS.4222

84. isopentadecanoyl-Phosphatidylglycerophosphate phosphohydrolase
   H2O + Phosphatidylglycerophosphate (13-methyltetradecanoyl, iso-C15) -> Phosphatidylglycerol (13-methyltetradecanoyl, iso-C15) + phosphate  (cytosol)
   Genes: Photobacterium_phosphoreum_MAG_03__testmultiplegenomes.RAST.CDS.3179 or Photobacterium_phosphoreum_MAG_03__testmultiplegenomes.RAST.CDS.3795

85. isohexadecanoyl-CDPdiacylglycerolsn-glycerol-3-phosphate 3-phosphatidyltransferase
   CDP-1,2-diisohexadecanoylglycerol (14-methyl-pentadecanoyl, iso-C16) + Glycerol 3-phosphate -> CMP + H+ + Phosphatidylglycerophosphate (14-methylpentadecanoyl, iso-C16)  (cytosol)
   Genes: Photobacterium_phosphoreum_MAG_03__testmultiplegenomes.RAST.CDS.4222

86. isohexadecanoyl-Phosphatidylglycerophosphate phosphohydrolase
   H2O + Phosphatidylglycerophosphate (14-methylpentadecanoyl, iso-C16) -> Phosphatidylglycerol (14-methylpentadecanoyl, iso-C16) + phosphate  (cytosol)
   Genes: Photobacterium_phosphoreum_MAG_03__testmultiplegenomes.RAST.CDS.3179 or Photobacterium_phosphoreum_MAG_03__testmultiplegenomes.RAST.CDS.3795

87. isoheptadecanoyl-CDPdiacylglycerolsn-glycerol-3-phosphate 3-phosphatidyltransferase
   CDP-1,2-diisoheptadecanoylglycerol (15-methyl-hexadecanoyl, iso-C17) + Glycerol 3-phosphate -> CMP + H+ + Phosphatidylglycerophosphate (15-methyl-hexadecanoyl, iso-C17)  (cytosol)
   Genes: Photobacterium_phosphoreum_MAG_03__testmultiplegenomes.RAST.CDS.4222

88. isoheptadecanoyl-Phosphatidylglycerophosphate phosphohydrolase
   H2O + Phosphatidylglycerophosphate (15-methyl-hexadecanoyl, iso-C17) -> Phosphatidylglycerol (15-methyl-hexadecanoyl, iso-C17) + phosphate  (cytosol)
   Genes: Photobacterium_phosphoreum_MAG_03__testmultiplegenomes.RAST.CDS.3179 or Photobacterium_phosphoreum_MAG_03__testmultiplegenomes.RAST.CDS.3795

89. Lysophospholipase L1 (2-acylglycerophosphotidate, n-C18:0)
   1-octadecanoyl-sn-glycerol 3-phosphate + H2O -> Glycerol 3-phosphate + H+ + octadecanoate (n-C18:0)  (cytosol)
   Genes: Photobacterium_phosphoreum_MAG_03__testmultiplegenomes.RAST.CDS.1669 or Photobacterium_phosphoreum_MAG_03__testmultiplegenomes.RAST.CDS.955 or Photobacterium_phosphoreum_MAG_03__testmultiplegenomes.RAST.CDS.653

90. Phosphatidylserine syntase (n-C18:0), EC 2.7.8.8
   CDP-1,2-dioctadecanoylglycerol + L-serine -> CMP + H+ + phosphatidylserine (dioctadecanoyl, n-C18:0)  (cytosol)
   Genes: Photobacterium_phosphoreum_MAG_03__testmultiplegenomes.RAST.CDS.963 or Photobacterium_phosphoreum_MAG_03__testmultiplegenomes.RAST.CDS.274

91. Phosphatidylserine decarboxylase (n-C18:0), EC 4.1.1.65
   H+ + phosphatidylserine (dioctadecanoyl, n-C18:0) -> CO2 + phosphatidylethanolamine (dioctadecanoyl, n-C18:0)  (cytosol)
   Genes: Photobacterium_phosphoreum_MAG_03__testmultiplegenomes.RAST.CDS.454 or Photobacterium_phosphoreum_MAG_03__testmultiplegenomes.RAST.CDS.1439 or Photobacterium_phosphoreum_MAG_03__testmultiplegenomes.RAST.CDS.598 or Photobacterium_phosphoreum_MAG_03__testmultiplegenomes.RAST.CDS.1852 or Photobacterium_phosphoreum_MAG_03__testmultiplegenomes.RAST.CDS.658 or Photobacterium_phosphoreum_MAG_03__testmultiplegenomes.RAST.CDS.1792

92. diacylglycerol kinase (n-C18:1)
   1,2-Diacyl-sn-glycerol (dioctadec-11-enoyl, n-C18:1) + ATP -> ADP + H+ + 1,2-dioctadec-11-enoyl-sn-glycerol 3-phosphate  (cytosol)
   Genes: Photobacterium_phosphoreum_MAG_03__testmultiplegenomes.RAST.CDS.1107

93. Glycerophosphodiester Phosphodiesterase (Glycerophosphocholine), EC 3.1.4.2, 3.1.4.46
   sn-Glycero-3-phosphocholine + H2O -> Choline + Glycerol 3-phosphate + H+  (cytosol)
   Genes: Photobacterium_phosphoreum_MAG_03__testmultiplegenomes.RAST.CDS.2646

94. Glycerophosphodiester phosphodiesterase (Glycerophosphoserine), EC 3.1.4.46
   Glycerophosphoserine + H2O -> Glycerol 3-phosphate + H+ + L-serine  (cytosol)
   Genes: Photobacterium_phosphoreum_MAG_03__testmultiplegenomes.RAST.CDS.2646

95. anteisopentadecanoyl-CDPdiacylglycerol-serine O-phosphatidyltransferase
   CDP-1,2-dianteisopentadecanoylglycerol (12-methyl-tetradecanoyl, anteiso-C15) + L-serine -> CMP + H+ + Phosphatidylserine (12-methyl-tetradecanoyl, anteiso-C15)  (cytosol)
   Genes: Photobacterium_phosphoreum_MAG_03__testmultiplegenomes.RAST.CDS.274 or Photobacterium_phosphoreum_MAG_03__testmultiplegenomes.RAST.CDS.963

96. anteisopentadecanoyl-phosphatidylserine decarboxylase
   H+ + Phosphatidylserine (12-methyl-tetradecanoyl, anteiso-C15) -> CO2 + Phosphatidylethanolamine (12-methyl-tetradecanoyl, anteiso-C15)  (cytosol)
   Genes: Photobacterium_phosphoreum_MAG_03__testmultiplegenomes.RAST.CDS.454 or Photobacterium_phosphoreum_MAG_03__testmultiplegenomes.RAST.CDS.1439 or Photobacterium_phosphoreum_MAG_03__testmultiplegenomes.RAST.CDS.598 or Photobacterium_phosphoreum_MAG_03__testmultiplegenomes.RAST.CDS.1852 or Photobacterium_phosphoreum_MAG_03__testmultiplegenomes.RAST.CDS.658 or Photobacterium_phosphoreum_MAG_03__testmultiplegenomes.RAST.CDS.1792

97. anteisoheptadecanoyl-CDPdiacylglycerol-serine O-phosphatidyltransferase
   CDP-1,2-dianteisoheptadecanoylglycerol (14-methyl-hexadecanoyl, anteiso-C17) + L-serine -> CMP + H+ + Phosphatidylserine (14-methyl-hexadecanoyl, anteiso-C17)  (cytosol)
   Genes: Photobacterium_phosphoreum_MAG_03__testmultiplegenomes.RAST.CDS.274 or Photobacterium_phosphoreum_MAG_03__testmultiplegenomes.RAST.CDS.963

98. anteisoheptadecanoyl-phosphatidylserine decarboxylase
   H+ + Phosphatidylserine (14-methyl-hexadecanoyl, anteiso-C17) -> CO2 + Phosphatidylethanolamine (14-methyl-hexadecanoyl, anteiso-C17)  (cytosol)
   Genes: Photobacterium_phosphoreum_MAG_03__testmultiplegenomes.RAST.CDS.1852 or Photobacterium_phosphoreum_MAG_03__testmultiplegenomes.RAST.CDS.658 or Photobacterium_phosphoreum_MAG_03__testmultiplegenomes.RAST.CDS.1792 or Photobacterium_phosphoreum_MAG_03__testmultiplegenomes.RAST.CDS.598 or Photobacterium_phosphoreum_MAG_03__testmultiplegenomes.RAST.CDS.454 or Photobacterium_phosphoreum_MAG_03__testmultiplegenomes.RAST.CDS.1439

99. isotetradecanoyl-CDPdiacylglycerol-serine O-phosphatidyltransferase
   CDP-1,2-diisotetradecanoylglycerol (12-methyl-tridecanoyl, iso-C14) + L-serine -> CMP + H+ + Phosphatidylserine (12-methyl-tridecanoyl, iso-C14)  (cytosol)
   Genes: Photobacterium_phosphoreum_MAG_03__testmultiplegenomes.RAST.CDS.274 or Photobacterium_phosphoreum_MAG_03__testmultiplegenomes.RAST.CDS.963

100. isotetradecanoyl-phosphatidylserine decarboxylase
   H+ + Phosphatidylserine (12-methyl-tridecanoyl, iso-C14) -> CO2 + Phosphatidylethanolamine (12-methyl-tridecanoyl, iso-C14)  (cytosol)
   Genes: Photobacterium_phosphoreum_MAG_03__testmultiplegenomes.RAST.CDS.454 or Photobacterium_phosphoreum_MAG_03__testmultiplegenomes.RAST.CDS.1439 or Photobacterium_phosphoreum_MAG_03__testmultiplegenomes.RAST.CDS.598 or Photobacterium_phosphoreum_MAG_03__testmultiplegenomes.RAST.CDS.658 or Photobacterium_phosphoreum_MAG_03__testmultiplegenomes.RAST.CDS.1852 or Photobacterium_phosphoreum_MAG_03__testmultiplegenomes.RAST.CDS.1792

101. isopentadecanoyl-CDPdiacylglycerol-serine O-phosphatidyltransferase
   CDP-1,2-diisopentadecanoylglycerol (13-methyl-tetradecanoyl, iso-C15) + L-serine -> CMP + H+ + Phosphatidylserine (13-methyl-tetradecanoyl, iso-C15)  (cytosol)
   Genes: Photobacterium_phosphoreum_MAG_03__testmultiplegenomes.RAST.CDS.963 or Photobacterium_phosphoreum_MAG_03__testmultiplegenomes.RAST.CDS.274

102. isopentadecanoyl-phosphatidylserine decarboxylase
   H+ + Phosphatidylserine (13-methyl-tetradecanoyl, iso-C15) -> CO2 + Phosphatidylethanolamine (13-methyl-tetradecanoyl, iso-C15)  (cytosol)
   Genes: Photobacterium_phosphoreum_MAG_03__testmultiplegenomes.RAST.CDS.658 or Photobacterium_phosphoreum_MAG_03__testmultiplegenomes.RAST.CDS.1792 or Photobacterium_phosphoreum_MAG_03__testmultiplegenomes.RAST.CDS.1852 or Photobacterium_phosphoreum_MAG_03__testmultiplegenomes.RAST.CDS.1439 or Photobacterium_phosphoreum_MAG_03__testmultiplegenomes.RAST.CDS.454 or Photobacterium_phosphoreum_MAG_03__testmultiplegenomes.RAST.CDS.598

103. isohexadecanoyl-CDPdiacylglycerol-serine O-phosphatidyltransferase
   CDP-1,2-diisohexadecanoylglycerol (14-methyl-pentadecanoyl, iso-C16) + L-serine -> CMP + H+ + Phosphatidylserine (14-methyl-pentadecanoyl, iso-C16)  (cytosol)
   Genes: Photobacterium_phosphoreum_MAG_03__testmultiplegenomes.RAST.CDS.274 or Photobacterium_phosphoreum_MAG_03__testmultiplegenomes.RAST.CDS.963

104. isohexadecanoyl-phosphatidylserine decarboxylase
   H+ + Phosphatidylserine (14-methyl-pentadecanoyl, iso-C16) -> CO2 + Phosphatidylethanolamine (14-methyl-pentadecanoyl, iso-C16)  (cytosol)
   Genes: Photobacterium_phosphoreum_MAG_03__testmultiplegenomes.RAST.CDS.658 or Photobacterium_phosphoreum_MAG_03__testmultiplegenomes.RAST.CDS.1792 or Photobacterium_phosphoreum_MAG_03__testmultiplegenomes.RAST.CDS.1852 or Photobacterium_phosphoreum_MAG_03__testmultiplegenomes.RAST.CDS.598 or Photobacterium_phosphoreum_MAG_03__testmultiplegenomes.RAST.CDS.1439 or Photobacterium_phosphoreum_MAG_03__testmultiplegenomes.RAST.CDS.454

105. isoheptadecanoyl-CDPdiacylglycerol-serine O-phosphatidyltransferase
   CDP-1,2-diisoheptadecanoylglycerol (15-methyl-hexadecanoyl, iso-C17) + L-serine -> CMP + H+ + Phosphatidylserine (15-methyl-hexadecanoyl, iso-C17)  (cytosol)
   Genes: Photobacterium_phosphoreum_MAG_03__testmultiplegenomes.RAST.CDS.274 or Photobacterium_phosphoreum_MAG_03__testmultiplegenomes.RAST.CDS.963

106. isoheptadecanoyl-phosphatidylserine decarboxylase
   H+ + Phosphatidylserine (15-methyl-hexadecanoyl, iso-C17) -> CO2 + Phosphatidylethanolamine (15-methyl-hexadecanoyl, iso-C17)  (cytosol)
   Genes: Photobacterium_phosphoreum_MAG_03__testmultiplegenomes.RAST.CDS.1852 or Photobacterium_phosphoreum_MAG_03__testmultiplegenomes.RAST.CDS.658 or Photobacterium_phosphoreum_MAG_03__testmultiplegenomes.RAST.CDS.1792 or Photobacterium_phosphoreum_MAG_03__testmultiplegenomes.RAST.CDS.454 or Photobacterium_phosphoreum_MAG_03__testmultiplegenomes.RAST.CDS.1439 or Photobacterium_phosphoreum_MAG_03__testmultiplegenomes.RAST.CDS.598

107. anteisoheptadecanoyl-Diacylglycerol kinase
   1,2-Dianteisoheptadecanoyl-sn-glycerol + ATP -> ADP + H+ + 1,2-dianteisoheptadecanoyl-sn-glycerol 3-phosphate (14-methyl-hexadecanoyl, anteiso-C17)  (cytosol)
   Genes: Photobacterium_phosphoreum_MAG_03__testmultiplegenomes.RAST.CDS.1107

108. anteisoheptadecanoyl-phosphatidate cytidylyltransferase
   CTP + H+ + 1,2-dianteisoheptadecanoyl-sn-glycerol 3-phosphate (14-methyl-hexadecanoyl, anteiso-C17) -> CDP-1,2-dianteisoheptadecanoylglycerol (14-methyl-hexadecanoyl, anteiso-C17) + Diphosphate  (cytosol)
   Genes: Photobacterium_phosphoreum_MAG_03__testmultiplegenomes.RAST.CDS.1187

109. anteisopentadecanoyl-Diacylglycerol kinase
   1,2-Dianteisopentadecanoyl-sn-glycerol + ATP -> ADP + H+ + 1,2-dianteisopentadecanoyl-sn-glycerol 3-phosphate (12-methyl-tetradecanoyl, anteiso-C15)  (cytosol)
   Genes: Photobacterium_phosphoreum_MAG_03__testmultiplegenomes.RAST.CDS.1107

110. anteisopentadecanoyl-phosphatidate cytidylyltransferase
   CTP + H+ + 1,2-dianteisopentadecanoyl-sn-glycerol 3-phosphate (12-methyl-tetradecanoyl, anteiso-C15) -> CDP-1,2-dianteisopentadecanoylglycerol (12-methyl-tetradecanoyl, anteiso-C15) + Diphosphate  (cytosol)
   Genes: Photobacterium_phosphoreum_MAG_03__testmultiplegenomes.RAST.CDS.1187

111. isoheptadecanoyl-Diacylglycerol kinase
   1,2-Diisoheptadecanoyl-sn-glycerol + ATP -> ADP + H+ + 1,2-diisoheptadecanoyl-sn-glycerol 3-phosphate (15-methyl-hexadecanoyl, iso-C17)  (cytosol)
   Genes: Photobacterium_phosphoreum_MAG_03__testmultiplegenomes.RAST.CDS.1107

112. isoheptadecanoyl-phosphatidate cytidylyltransferase
   CTP + H+ + 1,2-diisoheptadecanoyl-sn-glycerol 3-phosphate (15-methyl-hexadecanoyl, iso-C17) -> CDP-1,2-diisoheptadecanoylglycerol (15-methyl-hexadecanoyl, iso-C17) + Diphosphate  (cytosol)
   Genes: Photobacterium_phosphoreum_MAG_03__testmultiplegenomes.RAST.CDS.1187

113. isohexadecanoyl-Diacylglycerol kinase
   1,2-Diisohexadecanoyl-sn-glycerol + ATP -> ADP + H+ + 1,2-diisohexadecanoyl-sn-glycerol 3-phosphate (14-methyl-pentadecanoyl, iso-C16)  (cytosol)
   Genes: Photobacterium_phosphoreum_MAG_03__testmultiplegenomes.RAST.CDS.1107

114. isohexadecanoyl-phosphatidate cytidylyltransferase
   CTP + H+ + 1,2-diisohexadecanoyl-sn-glycerol 3-phosphate (14-methyl-pentadecanoyl, iso-C16) -> CDP-1,2-diisohexadecanoylglycerol (14-methyl-pentadecanoyl, iso-C16) + Diphosphate  (cytosol)
   Genes: Photobacterium_phosphoreum_MAG_03__testmultiplegenomes.RAST.CDS.1187

115. isopentadecanoyl-Diacylglycerol kinase
   1,2-Diisopentadecanoyl-sn-glycerol + ATP -> ADP + H+ + 1,2-diisopentadecanoyl-sn-glycerol 3-phosphate (13-methyl-tetradecanoyl, iso-C15)  (cytosol)
   Genes: Photobacterium_phosphoreum_MAG_03__testmultiplegenomes.RAST.CDS.1107

116. isopentadecanoyl-phosphatidate cytidylyltransferase
   CTP + H+ + 1,2-diisopentadecanoyl-sn-glycerol 3-phosphate (13-methyl-tetradecanoyl, iso-C15) -> CDP-1,2-diisopentadecanoylglycerol (13-methyl-tetradecanoyl, iso-C15) + Diphosphate  (cytosol)
   Genes: Photobacterium_phosphoreum_MAG_03__testmultiplegenomes.RAST.CDS.1187

117. isotetradecanoyl-Diacylglycerol kinase
   1,2-Diisotetradecanoyl-sn-glycerol + ATP -> ADP + H+ + 1,2-diisotetradecanoyl-sn-glycerol 3-phosphate (12-methyl-tridecanoyl, iso-C14)  (cytosol)
   Genes: Photobacterium_phosphoreum_MAG_03__testmultiplegenomes.RAST.CDS.1107

118. isotetradecanoyl-phosphatidate cytidylyltransferase
   CTP + H+ + 1,2-diisotetradecanoyl-sn-glycerol 3-phosphate (12-methyl-tridecanoyl, iso-C14) -> CDP-1,2-diisotetradecanoylglycerol (12-methyl-tridecanoyl, iso-C14) + Diphosphate  (cytosol)
   Genes: Photobacterium_phosphoreum_MAG_03__testmultiplegenomes.RAST.CDS.1187

119. Lysophospholipase L1 (2-acylglycerophosphoethanolamine, n-C12:0)
   1-Acyl-sn-glycero-3-phosphoethanolamine (n-C12:0) + H2O -> laurate + sn-Glycero-3-phosphoethanolamine + H+  (cytosol)
   Genes: Photobacterium_phosphoreum_MAG_03__testmultiplegenomes.RAST.CDS.653 or Photobacterium_phosphoreum_MAG_03__testmultiplegenomes.RAST.CDS.1669 or Photobacterium_phosphoreum_MAG_03__testmultiplegenomes.RAST.CDS.955

120. Glycerophosphodiester phosphodiesterase (Glycerophosphoethanolamine), EC 3.1.4.2, 3.1.4.46
   sn-Glycero-3-phosphoethanolamine + H2O -> Ethanolamine + Glycerol 3-phosphate + H+  (cytosol)
   Genes: Photobacterium_phosphoreum_MAG_03__testmultiplegenomes.RAST.CDS.2646

121. Lysophospholipase L1 (2-acylglycerophosphoethanolamine, n-C14:0)
   1-Acyl-sn-glycero-3-phosphoethanolamine (n-C14:0) + H2O -> sn-Glycero-3-phosphoethanolamine + H+ + tetradecanoate (n-C14:0)  (cytosol)
   Genes: Photobacterium_phosphoreum_MAG_03__testmultiplegenomes.RAST.CDS.955 or Photobacterium_phosphoreum_MAG_03__testmultiplegenomes.RAST.CDS.1669 or Photobacterium_phosphoreum_MAG_03__testmultiplegenomes.RAST.CDS.653

122. Lysophospholipase L1 (2-acylglycerophosphoethanolamine, n-C14:1)
   1-Acyl-sn-glycero-3-phosphoethanolamine (n-C14:1) + H2O -> sn-Glycero-3-phosphoethanolamine + H+ + tetradecenoate (n-C14:1)  (cytosol)
   Genes: Photobacterium_phosphoreum_MAG_03__testmultiplegenomes.RAST.CDS.653 or Photobacterium_phosphoreum_MAG_03__testmultiplegenomes.RAST.CDS.955 or Photobacterium_phosphoreum_MAG_03__testmultiplegenomes.RAST.CDS.1669

123. Lysophospholipase L1 (2-acylglycerophosphoethanolamine, n-C16:0)
   1-Acyl-sn-glycero-3-phosphoethanolamine (n-C16:0) + H2O -> sn-Glycero-3-phosphoethanolamine + H+ + Hexadecanoate (n-C16:0)  (cytosol)
   Genes: Photobacterium_phosphoreum_MAG_03__testmultiplegenomes.RAST.CDS.955 or Photobacterium_phosphoreum_MAG_03__testmultiplegenomes.RAST.CDS.1669 or Photobacterium_phosphoreum_MAG_03__testmultiplegenomes.RAST.CDS.653

124. Lysophospholipase L1 (2-acylglycerophosphoethanolamine, n-C16:1)
   1-Acyl-sn-glycero-3-phosphoethanolamine (n-C16:1) + H2O -> sn-Glycero-3-phosphoethanolamine + H+ + Hexadecenoate (n-C16:1)  (cytosol)
   Genes: Photobacterium_phosphoreum_MAG_03__testmultiplegenomes.RAST.CDS.653 or Photobacterium_phosphoreum_MAG_03__testmultiplegenomes.RAST.CDS.955 or Photobacterium_phosphoreum_MAG_03__testmultiplegenomes.RAST.CDS.1669

125. Lysophospholipase L1 (2-acylglycerophosphoglycerol, n-C12:0)
   1-Acyl-sn-glycero-3-phosphoglycerol (n-C12:0) + H2O -> laurate + Glycerophosphoglycerol + H+  (cytosol)
   Genes: Photobacterium_phosphoreum_MAG_03__testmultiplegenomes.RAST.CDS.1669 or Photobacterium_phosphoreum_MAG_03__testmultiplegenomes.RAST.CDS.955 or Photobacterium_phosphoreum_MAG_03__testmultiplegenomes.RAST.CDS.653

126. Glycerophosphodiester phosphodiesterase (Glycerophosphoglycerol), EC 3.1.4.46
   Glycerophosphoglycerol + H2O -> Glycerol 3-phosphate + Glycerol + H+  (cytosol)
   Genes: Photobacterium_phosphoreum_MAG_03__testmultiplegenomes.RAST.CDS.2646

127. Lysophospholipase L1 (2-acylglycerophosphoglycerol, n-C14:0)
   1-Acyl-sn-glycero-3-phosphoglycerol (n-C14:0) + H2O -> Glycerophosphoglycerol + H+ + tetradecanoate (n-C14:0)  (cytosol)
   Genes: Photobacterium_phosphoreum_MAG_03__testmultiplegenomes.RAST.CDS.653 or Photobacterium_phosphoreum_MAG_03__testmultiplegenomes.RAST.CDS.955 or Photobacterium_phosphoreum_MAG_03__testmultiplegenomes.RAST.CDS.1669

128. Lysophospholipase L1 (2-acylglycerophosphoglycerol, n-C14:1)
   1-Acyl-sn-glycero-3-phosphoglycerol (n-C14:1) + H2O -> Glycerophosphoglycerol + H+ + tetradecenoate (n-C14:1)  (cytosol)
   Genes: Photobacterium_phosphoreum_MAG_03__testmultiplegenomes.RAST.CDS.1669 or Photobacterium_phosphoreum_MAG_03__testmultiplegenomes.RAST.CDS.955 or Photobacterium_phosphoreum_MAG_03__testmultiplegenomes.RAST.CDS.653

129. Lysophospholipase L1 (2-acylglycerophosphoglycerol, n-C16:0)
   1-Acyl-sn-glycero-3-phosphoglycerol (n-C16:0) + H2O -> Glycerophosphoglycerol + H+ + Hexadecanoate (n-C16:0)  (cytosol)
   Genes: Photobacterium_phosphoreum_MAG_03__testmultiplegenomes.RAST.CDS.955 or Photobacterium_phosphoreum_MAG_03__testmultiplegenomes.RAST.CDS.1669 or Photobacterium_phosphoreum_MAG_03__testmultiplegenomes.RAST.CDS.653

130. Lysophospholipase L1 (2-acylglycerophosphoglycerol, n-C16:1)
   1-Acyl-sn-glycero-3-phosphoglycerol (n-C16:1) + H2O -> Glycerophosphoglycerol + H+ + Hexadecenoate (n-C16:1)  (cytosol)
   Genes: Photobacterium_phosphoreum_MAG_03__testmultiplegenomes.RAST.CDS.653 or Photobacterium_phosphoreum_MAG_03__testmultiplegenomes.RAST.CDS.955 or Photobacterium_phosphoreum_MAG_03__testmultiplegenomes.RAST.CDS.1669

131. Lysophospholipase L1 (2-acylglycerophosphoglycerol, n-C18:0)
   1-Acyl-sn-glycero-3-phosphoglycerol (n-C18:0) + H2O -> Glycerophosphoglycerol + H+ + octadecanoate (n-C18:0)  (cytosol)
   Genes: Photobacterium_phosphoreum_MAG_03__testmultiplegenomes.RAST.CDS.653 or Photobacterium_phosphoreum_MAG_03__testmultiplegenomes.RAST.CDS.1669 or Photobacterium_phosphoreum_MAG_03__testmultiplegenomes.RAST.CDS.955

132. Lysophospholipase L1 (2-acylglycerophosphoglycerol, n-C18:1)
   1-Acyl-sn-glycero-3-phosphoglycerol (n-C18:1) + H2O -> Glycerophosphoglycerol + H+ + octadecenoate (n-C18:1)  (cytosol)
   Genes: Photobacterium_phosphoreum_MAG_03__testmultiplegenomes.RAST.CDS.1669 or Photobacterium_phosphoreum_MAG_03__testmultiplegenomes.RAST.CDS.955 or Photobacterium_phosphoreum_MAG_03__testmultiplegenomes.RAST.CDS.653

133. Lysophospholipase L2 (2-acylglycerophosphotidate, n-C12:0), EC 3.1.1.5
   2-dodecanoyl-sn-glycerol 3-phosphate + H2O -> laurate + Glycerol 3-phosphate + 2 H+  (cytosol)
   Genes: Photobacterium_phosphoreum_MAG_03__testmultiplegenomes.RAST.CDS.955 or Photobacterium_phosphoreum_MAG_03__testmultiplegenomes.RAST.CDS.1669 or Photobacterium_phosphoreum_MAG_03__testmultiplegenomes.RAST.CDS.653

134. Lysophospholipase L2 (2-acylglycerophosphotidate, n-C14:0), EC 3.1.1.5
   2-tetradecanoyl-sn-glycerol 3-phosphate + H2O -> Glycerol 3-phosphate + 2 H+ + tetradecanoate (n-C14:0)  (cytosol)
   Genes: Photobacterium_phosphoreum_MAG_03__testmultiplegenomes.RAST.CDS.955 or Photobacterium_phosphoreum_MAG_03__testmultiplegenomes.RAST.CDS.1669 or Photobacterium_phosphoreum_MAG_03__testmultiplegenomes.RAST.CDS.653

135. Lysophospholipase L2 (2-acylglycerophosphotidate, n-C14:1), EC 3.1.1.5
   2-tetradec-7-enoyl-sn-glycerol 3-phosphate + H2O -> Glycerol 3-phosphate + 2 H+ + tetradecenoate (n-C14:1)  (cytosol)
   Genes: Photobacterium_phosphoreum_MAG_03__testmultiplegenomes.RAST.CDS.653 or Photobacterium_phosphoreum_MAG_03__testmultiplegenomes.RAST.CDS.1669 or Photobacterium_phosphoreum_MAG_03__testmultiplegenomes.RAST.CDS.955

136. Lysophospholipase L2 (2-acylglycerophosphotidate, n-C16:0), EC 3.1.1.5
   2-hexadecanoyl-sn-glycerol 3-phosphate + H2O -> Glycerol 3-phosphate + 2 H+ + Hexadecanoate (n-C16:0)  (cytosol)
   Genes: Photobacterium_phosphoreum_MAG_03__testmultiplegenomes.RAST.CDS.1669 or Photobacterium_phosphoreum_MAG_03__testmultiplegenomes.RAST.CDS.955 or Photobacterium_phosphoreum_MAG_03__testmultiplegenomes.RAST.CDS.653

137. Lysophospholipase L2 (2-acylglycerophosphotidate, n-C16:1)
   2-hexadec-9-enoyl-sn-glycerol 3-phosphate + H2O -> Glycerol 3-phosphate + 2 H+ + Hexadecenoate (n-C16:1)  (cytosol)
   Genes: Photobacterium_phosphoreum_MAG_03__testmultiplegenomes.RAST.CDS.1669 or Photobacterium_phosphoreum_MAG_03__testmultiplegenomes.RAST.CDS.955 or Photobacterium_phosphoreum_MAG_03__testmultiplegenomes.RAST.CDS.653

138. Lysophospholipase L2 (2-acylglycerophosphotidate, n-C18:1)
   2-octadec-11-enoyl-sn-glycerol 3-phosphate + H2O -> Glycerol 3-phosphate + 2 H+ + octadecenoate (n-C18:1)  (cytosol)
   Genes: Photobacterium_phosphoreum_MAG_03__testmultiplegenomes.RAST.CDS.653 or Photobacterium_phosphoreum_MAG_03__testmultiplegenomes.RAST.CDS.1669 or Photobacterium_phosphoreum_MAG_03__testmultiplegenomes.RAST.CDS.955

139. Lysophospholipase L2 (2-acylglycerophosphoethanolamine, n-C12:0)
   2-Acyl-sn-glycero-3-phosphoethanolamine (n-C12:0) + H2O -> laurate + sn-Glycero-3-phosphoethanolamine + H+  (cytosol)
   Genes: Photobacterium_phosphoreum_MAG_03__testmultiplegenomes.RAST.CDS.955 or Photobacterium_phosphoreum_MAG_03__testmultiplegenomes.RAST.CDS.1669 or Photobacterium_phosphoreum_MAG_03__testmultiplegenomes.RAST.CDS.653

140. Lysophospholipase L2 (2-acylglycerophosphoethanolamine, n-C14:0)
   2-Acyl-sn-glycero-3-phosphoethanolamine (n-C14:0) + H2O -> sn-Glycero-3-phosphoethanolamine + H+ + tetradecanoate (n-C14:0)  (cytosol)
   Genes: Photobacterium_phosphoreum_MAG_03__testmultiplegenomes.RAST.CDS.1669 or Photobacterium_phosphoreum_MAG_03__testmultiplegenomes.RAST.CDS.955 or Photobacterium_phosphoreum_MAG_03__testmultiplegenomes.RAST.CDS.653

141. Lysophospholipase L2 (2-acylglycerophosphoethanolamine, n-C14:1)
   2-Acyl-sn-glycero-3-phosphoethanolamine (n-C14:1) + H2O -> sn-Glycero-3-phosphoethanolamine + H+ + tetradecenoate (n-C14:1)  (cytosol)
   Genes: Photobacterium_phosphoreum_MAG_03__testmultiplegenomes.RAST.CDS.955 or Photobacterium_phosphoreum_MAG_03__testmultiplegenomes.RAST.CDS.1669 or Photobacterium_phosphoreum_MAG_03__testmultiplegenomes.RAST.CDS.653

142. Lysophospholipase L2 (2-acylglycerophosphoethanolamine, n-C16:0), EC 3.1.1.5
   2-Acyl-sn-glycero-3-phosphoethanolamine (n-C16:0) + H2O -> sn-Glycero-3-phosphoethanolamine + H+ + Hexadecanoate (n-C16:0)  (cytosol)
   Genes: Photobacterium_phosphoreum_MAG_03__testmultiplegenomes.RAST.CDS.1669 or Photobacterium_phosphoreum_MAG_03__testmultiplegenomes.RAST.CDS.955 or Photobacterium_phosphoreum_MAG_03__testmultiplegenomes.RAST.CDS.653

143. Lysophospholipase L2 (2-acylglycerophosphoethanolamine, n-C16:1)
   2-Acyl-sn-glycero-3-phosphoethanolamine (n-C16:1) + H2O -> sn-Glycero-3-phosphoethanolamine + H+ + Hexadecenoate (n-C16:1)  (cytosol)
   Genes: Photobacterium_phosphoreum_MAG_03__testmultiplegenomes.RAST.CDS.653 or Photobacterium_phosphoreum_MAG_03__testmultiplegenomes.RAST.CDS.1669 or Photobacterium_phosphoreum_MAG_03__testmultiplegenomes.RAST.CDS.955

144. Lysophospholipase L2 (2-acylglycerophosphoethanolamine, n-C18:0), EC 3.1.1.5
   2-Acyl-sn-glycero-3-phosphoethanolamine (n-C18:0) + H2O -> sn-Glycero-3-phosphoethanolamine + H+ + octadecanoate (n-C18:0)  (cytosol)
   Genes: Photobacterium_phosphoreum_MAG_03__testmultiplegenomes.RAST.CDS.653 or Photobacterium_phosphoreum_MAG_03__testmultiplegenomes.RAST.CDS.955 or Photobacterium_phosphoreum_MAG_03__testmultiplegenomes.RAST.CDS.1669

145. Lysophospholipase L2 (2-acylglycerophosphoethanolamine, n-C18:1)
   2-Acyl-sn-glycero-3-phosphoethanolamine (n-C18:1) + H2O -> sn-Glycero-3-phosphoethanolamine + H+ + octadecenoate (n-C18:1)  (cytosol)
   Genes: Photobacterium_phosphoreum_MAG_03__testmultiplegenomes.RAST.CDS.955 or Photobacterium_phosphoreum_MAG_03__testmultiplegenomes.RAST.CDS.1669 or Photobacterium_phosphoreum_MAG_03__testmultiplegenomes.RAST.CDS.653

146. Lysophospholipase L2 (2-acylglycerophosphoglycerol, n-C12:0)
   2-Acyl-sn-glycero-3-phosphoglycerol (n-C12:0) + H2O -> laurate + Glycerophosphoglycerol + H+  (cytosol)
   Genes: Photobacterium_phosphoreum_MAG_03__testmultiplegenomes.RAST.CDS.653 or Photobacterium_phosphoreum_MAG_03__testmultiplegenomes.RAST.CDS.955 or Photobacterium_phosphoreum_MAG_03__testmultiplegenomes.RAST.CDS.1669

147. Lysophospholipase L2 (2-acylglycerophosphoglycerol, n-C14:0)
   2-Acyl-sn-glycero-3-phosphoglycerol (n-C14:0) + H2O -> Glycerophosphoglycerol + H+ + tetradecanoate (n-C14:0)  (cytosol)
   Genes: Photobacterium_phosphoreum_MAG_03__testmultiplegenomes.RAST.CDS.653 or Photobacterium_phosphoreum_MAG_03__testmultiplegenomes.RAST.CDS.1669 or Photobacterium_phosphoreum_MAG_03__testmultiplegenomes.RAST.CDS.955

148. Lysophospholipase L2 (2-acylglycerophosphoglycerol, n-C14:1)
   2-Acyl-sn-glycero-3-phosphoglycerol (n-C14:1) + H2O -> Glycerophosphoglycerol + H+ + tetradecenoate (n-C14:1)  (cytosol)
   Genes: Photobacterium_phosphoreum_MAG_03__testmultiplegenomes.RAST.CDS.653 or Photobacterium_phosphoreum_MAG_03__testmultiplegenomes.RAST.CDS.1669 or Photobacterium_phosphoreum_MAG_03__testmultiplegenomes.RAST.CDS.955

149. Lysophospholipase L2 (2-acylglycerophosphoglycerol, n-C16:0)
   2-Acyl-sn-glycero-3-phosphoglycerol (n-C16:0) + H2O -> Glycerophosphoglycerol + H+ + Hexadecanoate (n-C16:0)  (cytosol)
   Genes: Photobacterium_phosphoreum_MAG_03__testmultiplegenomes.RAST.CDS.653 or Photobacterium_phosphoreum_MAG_03__testmultiplegenomes.RAST.CDS.1669 or Photobacterium_phosphoreum_MAG_03__testmultiplegenomes.RAST.CDS.955

150. Lysophospholipase L2 (2-acylglycerophosphoglycerol, n-C16:1)
   2-Acyl-sn-glycero-3-phosphoglycerol (n-C16:1) + H2O -> Glycerophosphoglycerol + H+ + Hexadecenoate (n-C16:1)  (cytosol)
   Genes: Photobacterium_phosphoreum_MAG_03__testmultiplegenomes.RAST.CDS.955 or Photobacterium_phosphoreum_MAG_03__testmultiplegenomes.RAST.CDS.1669 or Photobacterium_phosphoreum_MAG_03__testmultiplegenomes.RAST.CDS.653

151. Lysophospholipase L2 (2-acylglycerophosphoglycerol, n-C18:0)
   2-Acyl-sn-glycero-3-phosphoglycerol (n-C18:0) + H2O -> Glycerophosphoglycerol + H+ + octadecanoate (n-C18:0)  (cytosol)
   Genes: Photobacterium_phosphoreum_MAG_03__testmultiplegenomes.RAST.CDS.653 or Photobacterium_phosphoreum_MAG_03__testmultiplegenomes.RAST.CDS.955 or Photobacterium_phosphoreum_MAG_03__testmultiplegenomes.RAST.CDS.1669

152. Lysophospholipase L2 (2-acylglycerophosphoglycerol, n-C18:1)
   2-Acyl-sn-glycero-3-phosphoglycerol (n-C18:1) + H2O -> Glycerophosphoglycerol + H+ + octadecenoate (n-C18:1)  (cytosol)
   Genes: Photobacterium_phosphoreum_MAG_03__testmultiplegenomes.RAST.CDS.1669 or Photobacterium_phosphoreum_MAG_03__testmultiplegenomes.RAST.CDS.955 or Photobacterium_phosphoreum_MAG_03__testmultiplegenomes.RAST.CDS.653

153. Malonyl-ACP synthase
   Acetoacetyl-ACP + CO2 + CoA -> Acetyl-CoA + H+ + Malonyl-[acyl-carrier protein]  (cytosol)
   Genes: Photobacterium_phosphoreum_MAG_03__testmultiplegenomes.RAST.CDS.2078

Subsystem: Glycerophospholipid metabolism